Gut microbiome atlas model msp_1118: Pyruvate metabolism
Organism: unclassified Lachnospiraceae (metagenomic species pangenome msp_1118)
8 reactions.
The model file names no subsystems; reactions are grouped by the subsystem or pathway that their identifiers have in BiGG, VMH, KEGG or MetaCyc, so a group may be only a fragment of its pathway.

- PPi + AMP + Phosphoenolpyruvate -> ATP + Phosphate + Pyruvate + H+ in the cytosol. ATP:pyruvate,orthophosphate phosphotransferase (EC 2.7.9.1), no gene assigned.
- CoA + Pyruvate -> Acetyl-CoA + Formate in the cytosol. Acetyl-CoA:formate C-acetyltransferase (EC 2.3.1.54), no gene assigned.
- NAD + L-Malate <-> NADH + CO2 + Pyruvate in the cytosol. (S)-Malate:NADP+ oxidoreductase(oxaloacetate-decarboxylating) (EC 1.1.1.38, 1.1.1.39, 1.1.1.40, 4.1.1.3), no gene assigned.
- NADP + L-Malate <-> NADPH + CO2 + Pyruvate in the cytosol. (S)-Malate:NADP+ oxidoreductase(oxaloacetate-decarboxylating) (EC 1.1.1.38, 1.1.1.39, 1.1.1.40, 4.1.1.3), no gene assigned.
- NADH + Pyruvate + H+ -> NAD + D-Lactate in the cytosol. (R)-Lactate:NAD+ oxidoreductase (EC 1.1.1.28), no gene assigned.
- Oxaloacetate + H+ -> CO2 + Pyruvate in the cytosol. Oxaloacetate carboxy-lyase (EC 4.1.1.3), no gene assigned.
- H2O + (R)-S-Lactoylglutathione -> GSH + H+ + D-Lactate in the cytosol. S-(2-Hydroxyacyl)glutathione hydrolase (EC 3.1.2.6), no gene assigned.
- Phosphoenolpyruvate + NDP -> Pyruvate + NTP in the cytosol. NTP:pyruvate O2-phosphotransferase (EC 2.7.1.40), no gene assigned.